AMP biosynthesis via de novo pathway in Sphingobacterium paludis

Class: Purine metabolism. Proteins placed by automatic annotation (unreviewed entries).

Sub-pathway: AMP from IMP
Step 1 of 2: adenylosuccinate synthase (EC 6.3.4.4). Genes: purA (B0I21_10520, A0A4R7CWM0)
  IMP + L-aspartate + GTP = N(6)-(1,2-dicarboxyethyl)-AMP + GDP + phosphate + 2 H(+) [RHEA:15753]
Step 2 of 2: adenylosuccinate lyase (EC 4.3.2.2). Genes: B0I21_10887 (A0A4R7CUU9)
  (2S)-2-[5-amino-1-(5-phospho-beta-D-ribosyl)imidazole-4-carboxamido]succinate = 5-amino-1-(5-phospho-beta-D-ribosyl)imidazole-4-carboxamide + fumarate [RHEA:23920]
  N(6)-(1,2-dicarboxyethyl)-AMP = fumarate + AMP [RHEA:16853]
